Carbon fixation in photosynthetic organisms - Haploplasma axanthum
KEGG pathway aaxa00710
Organism: Haploplasma axanthum (Prokaryotes > Bacteria > Mycoplasmatota > Haploplasma)
The steps and any description are KEGG's general ones. This genome's genes are matched to them by orthology.
Class: Metabolism > Energy metabolism

## Reductive pentose phosphate cycle (Calvin cycle) (module M00165, partly present)
Step 1: CO2 + D-Ribulose 1,5-bisphosphate => 3-Phospho-D-glycerate. Reaction R00024. No gene is listed for this step.
Step 2: 3-Phospho-D-glycerate => 3-Phospho-D-glyceroyl phosphate. ATP + 3-Phospho-D-glycerate <=> ADP + 3-Phospho-D-glyceroyl phosphate (R01512, EC 2.7.2.3). Catalysed by phosphoglycerate kinase: pgk (NCTC10138_00707).
Step 3: 3-Phospho-D-glyceroyl phosphate => D-Glyceraldehyde 3-phosphate. D-Glyceraldehyde 3-phosphate + Orthophosphate + NAD+ <=> 3-Phospho-D-glyceroyl phosphate + NADH + H+ (R01061, EC 1.2.1.12). Catalysed by glyceraldehyde 3-phosphate dehydrogenase (phosphorylating): gapA (NCTC10138_01567).
Step 4: D-Glyceraldehyde 3-phosphate <=> Glycerone phosphate (R01015, EC 5.3.1.1). Catalysed by triosephosphate isomerase (TIM): tpiA (NCTC10138_00709).
Step 5: D-Glyceraldehyde 3-phosphate + Glycerone phosphate => D-Fructose 1,6-bisphosphate. D-Fructose 1,6-bisphosphate <=> Glycerone phosphate + D-Glyceraldehyde 3-phosphate (R01068, EC 4.1.2.13). Catalysed by fructose-bisphosphate aldolase, class I: fda (NCTC10138_00135); fructose-bisphosphate aldolase, class II: fba (NCTC10138_00423).
Step 6: D-Fructose 1,6-bisphosphate => D-Fructose 6-phosphate. Reaction R00762. No gene is listed for this step.
Step 7: D-Fructose 6-phosphate + D-Glyceraldehyde 3-phosphate <=> D-Erythrose 4-phosphate + D-Xylulose 5-phosphate (R01067, EC 2.2.1.1). Catalysed by transketolase: tkt (NCTC10138_00083).
Step 8: D-Erythrose 4-phosphate + Glycerone phosphate => Sedoheptulose 1,7-bisphosphate. Sedoheptulose 1,7-bisphosphate <=> Glycerone phosphate + D-Erythrose 4-phosphate (R01829, EC 4.1.2.13). Catalysed by fructose-bisphosphate aldolase, class I: fda; fructose-bisphosphate aldolase, class II: fba.
Step 9: From the product of step 7: D-Erythrose 4-phosphate + D-Fructose 6-phosphate => Sedoheptulose 7-phosphate + D-Glyceraldehyde 3-phosphate. Reaction R08575. No gene is listed for this step.
Step 10: From the product of step 8: Sedoheptulose 1,7-bisphosphate => Sedoheptulose 7-phosphate. Reaction R01845. No gene is listed for this step.
Step 11: Sedoheptulose 7-phosphate + D-Glyceraldehyde 3-phosphate <=> D-Ribose 5-phosphate + D-Xylulose 5-phosphate (R01641, EC 2.2.1.1). Catalysed by transketolase: tkt.
Step 12: D-Ribose 5-phosphate <=> D-Ribulose 5-phosphate (R01056, EC 5.3.1.6). Catalysed by ribose 5-phosphate isomerase B: rpiB (NCTC10138_00604).
Step 13: From the product of step 11: D-Xylulose 5-phosphate => D-Ribulose 5-phosphate. D-Ribulose 5-phosphate <=> D-Xylulose 5-phosphate (R01529, EC 5.1.3.1). Catalysed by ribulose-phosphate 3-epimerase: rpe (NCTC10138_01564).
Step 14: D-Ribulose 5-phosphate => D-Ribulose 1,5-bisphosphate. Reaction R01523. No gene is listed for this step.
